Lipid IV(A) biosynthesis in Sphingobacterium olei

Class: Glycolipid biosynthesis. Proteins placed by automatic annotation (unreviewed entries).

Sub-pathway: lipid IV(A) from (3R)-3-hydroxytetradecanoyl-[acyl-carrier-protein] and UDP-N-acetyl-alpha-D-glucosamine
Step 2 of 6: UDP-3-O-acyl-N-acetylglucosamine deacetylase (EC 3.5.1.108); 3-hydroxyacyl-[acyl-carrier-protein] dehydratase (EC 4.2.1.59). Genes: lpxC (FAZ15_10780, A0A4V5MMC2)
  a UDP-3-O-[(3R)-3-hydroxyacyl]-N-acetyl-alpha-D-glucosamine + H2O = a UDP-3-O-[(3R)-3-hydroxyacyl]-alpha-D-glucosamine + acetate [RHEA:67816]
  a (3R)-hydroxyacyl-[ACP] = a (2E)-enoyl-[ACP] + H2O [RHEA:13097]
Step 6 of 6: tetraacyldisaccharide 4'-kinase (EC 2.7.1.130). Genes: lpxK (FAZ15_07035, A0A4U0P504)
  a lipid A disaccharide + ATP = a lipid IVA + ADP + H(+) [RHEA:67840]
